Pavir.1NG523500 targets (part 3 of 3)
Panicum virgatum, PlantRegMap

Genes with the motif in their promoter, continued:
Pavir.7NG047100, Pavir.7NG057400, Pavir.7NG058300, Pavir.7NG061800, Pavir.7NG064300, Pavir.7NG100800, Pavir.7NG101000, Pavir.7NG101100, Pavir.7NG102300, Pavir.7NG102500, Pavir.7NG102700, Pavir.7NG107300, Pavir.7NG111600, Pavir.7NG113200, Pavir.7NG113700, Pavir.7NG115900, Pavir.7NG117200, Pavir.7NG126800, Pavir.7NG127300, Pavir.7NG127700, Pavir.7NG131500, Pavir.7NG140300, Pavir.7NG144500, Pavir.7NG145600, Pavir.7NG145700,
Pavir.7NG148600, Pavir.7NG151100, Pavir.7NG154900, Pavir.7NG159600, Pavir.7NG160600, Pavir.7NG164700, Pavir.7NG168500, Pavir.7NG170300, Pavir.7NG173500, Pavir.7NG173900, Pavir.7NG174400, Pavir.7NG174500, Pavir.7NG176400, Pavir.7NG176500, Pavir.7NG177400, Pavir.7NG179500, Pavir.7NG181100, Pavir.7NG181600, Pavir.7NG186200, Pavir.7NG188000, Pavir.7NG188300, Pavir.7NG188500, Pavir.7NG189600, Pavir.7NG190100, Pavir.7NG190600,
Pavir.7NG192200, Pavir.7NG194900, Pavir.7NG195600, Pavir.7NG196300, Pavir.7NG197600, Pavir.7NG200500, Pavir.7NG200600, Pavir.7NG204000, Pavir.7NG204400, Pavir.7NG204900, Pavir.7NG205400, Pavir.7NG219000, Pavir.7NG220300, Pavir.7NG224000, Pavir.7NG224800, Pavir.7NG224900, Pavir.7NG227700, Pavir.7NG228300, Pavir.7NG230700, Pavir.7NG230800, Pavir.7NG230900, Pavir.7NG235900, Pavir.7NG241100, Pavir.7NG246900, Pavir.7NG247000,
Pavir.7NG247200, Pavir.7NG247400, Pavir.7NG251000, Pavir.7NG251600, Pavir.7NG252400, Pavir.7NG252600, Pavir.7NG272400, Pavir.7NG272500, Pavir.7NG272600, Pavir.7NG274000, Pavir.7NG274100, Pavir.7NG279700, Pavir.7NG282100, Pavir.7NG282200, Pavir.7NG284900, Pavir.7NG285400, Pavir.7NG288500, Pavir.7NG290200, Pavir.7NG297100, Pavir.7NG301100, Pavir.7NG302400, Pavir.7NG307000, Pavir.7NG321000, Pavir.7NG322300, Pavir.7NG326600,
Pavir.7NG327500, Pavir.7NG328100, Pavir.7NG330200, Pavir.7NG333400, Pavir.7NG340500, Pavir.7NG340600, Pavir.7NG340700, Pavir.7NG348500, Pavir.7NG349300, Pavir.7NG350900, Pavir.7NG361100, Pavir.7NG361800, Pavir.7NG363200, Pavir.7NG363500, Pavir.7NG364400, Pavir.7NG365100, Pavir.7NG367900, Pavir.7NG368000, Pavir.7NG370900, Pavir.7NG372400, Pavir.7NG376400, Pavir.7NG377100, Pavir.7NG378000, Pavir.7NG379000, Pavir.7NG383400,
Pavir.7NG383900, Pavir.7NG392900, Pavir.7NG394400, Pavir.7NG395100, Pavir.7NG397000, Pavir.7NG398600, Pavir.7NG399500, Pavir.7NG400800, Pavir.7NG402800, Pavir.7NG403700, Pavir.7NG403800, Pavir.7NG407500, Pavir.7NG407700, Pavir.7NG408400, Pavir.7NG412500, Pavir.7NG413800, Pavir.7NG419200, Pavir.7NG420700, Pavir.7NG425600, Pavir.7NG437400, Pavir.7NG442600, Pavir.7NG445400, Pavir.8KG000200, Pavir.8KG005900, Pavir.8KG006300,
Pavir.8KG006800, Pavir.8KG007200, Pavir.8KG008800, Pavir.8KG012600, Pavir.8KG013100, Pavir.8KG013200, Pavir.8KG014200, Pavir.8KG016600, Pavir.8KG020000, Pavir.8KG023200, Pavir.8KG026100, Pavir.8KG030100, Pavir.8KG031000, Pavir.8KG031200, Pavir.8KG031400, Pavir.8KG032200, Pavir.8KG033300, Pavir.8KG034400, Pavir.8KG034500, Pavir.8KG044900, Pavir.8KG045000, Pavir.8KG045100, Pavir.8KG045500, Pavir.8KG045800, Pavir.8KG049400,
Pavir.8KG051200, Pavir.8KG051600, Pavir.8KG052000, Pavir.8KG053100, Pavir.8KG053300, Pavir.8KG053400, Pavir.8KG054600, Pavir.8KG055000, Pavir.8KG056500, Pavir.8KG057300, Pavir.8KG060600, Pavir.8KG062200, Pavir.8KG064400, Pavir.8KG064600, Pavir.8KG065600, Pavir.8KG068000, Pavir.8KG075200, Pavir.8KG076000, Pavir.8KG077600, Pavir.8KG078500, Pavir.8KG080900, Pavir.8KG081000, Pavir.8KG081400, Pavir.8KG083600, Pavir.8KG084100,
Pavir.8KG089400, Pavir.8KG093800, Pavir.8KG096600, Pavir.8KG096800, Pavir.8KG097600, Pavir.8KG098100, Pavir.8KG109700, Pavir.8KG118300, Pavir.8KG121500, Pavir.8KG122900, Pavir.8KG124800, Pavir.8KG129700, Pavir.8KG132700, Pavir.8KG132900, Pavir.8KG134000, Pavir.8KG136000, Pavir.8KG141900, Pavir.8KG142800, Pavir.8KG143000, Pavir.8KG146400, Pavir.8KG147700, Pavir.8KG149000, Pavir.8KG157300, Pavir.8KG159200, Pavir.8KG159300,
Pavir.8KG159400, Pavir.8KG163000, Pavir.8KG169300, Pavir.8KG171500, Pavir.8KG172400, Pavir.8KG172600, Pavir.8KG174900, Pavir.8KG178900, Pavir.8KG180600, Pavir.8KG188800, Pavir.8KG189800, Pavir.8KG191600, Pavir.8KG192700, Pavir.8KG193000, Pavir.8KG199700, Pavir.8KG203500, Pavir.8KG205500, Pavir.8KG205900, Pavir.8KG208900, Pavir.8KG209400, Pavir.8KG211000, Pavir.8KG212500, Pavir.8KG216600, Pavir.8KG218800, Pavir.8KG224700,
Pavir.8KG227800, Pavir.8KG230800, Pavir.8KG232700, Pavir.8KG234000, Pavir.8KG235900, Pavir.8KG238900, Pavir.8KG245100, Pavir.8KG245400, Pavir.8KG245600, Pavir.8KG252700, Pavir.8KG259500, Pavir.8KG261300, Pavir.8KG261900, Pavir.8KG262500, Pavir.8KG269400, Pavir.8KG271100, Pavir.8KG271700, Pavir.8KG274800, Pavir.8KG279400, Pavir.8KG279700, Pavir.8KG280100, Pavir.8KG280700, Pavir.8KG284900, Pavir.8KG285100, Pavir.8KG287800,
Pavir.8KG290600, Pavir.8KG303900, Pavir.8KG306300, Pavir.8KG308400, Pavir.8KG308800, Pavir.8KG309500, Pavir.8KG314000, Pavir.8KG315500, Pavir.8KG330600, Pavir.8KG345100, Pavir.8KG348400, Pavir.8KG350800, Pavir.8KG351300, Pavir.8KG352100, Pavir.8KG354200, Pavir.8KG354300, Pavir.8KG356500, Pavir.8KG363100, Pavir.8KG363500, Pavir.8KG366200, Pavir.8KG368600, Pavir.8KG373300, Pavir.8KG376600, Pavir.8KG380500, Pavir.8KG380600,
Pavir.8KG381900, Pavir.8KG382400, Pavir.8KG385000, Pavir.8KG385200, Pavir.8KG386400, Pavir.8KG386800, Pavir.8KG389100, Pavir.8KG395200, Pavir.8KG397600, Pavir.8KG399900, Pavir.8NG004100, Pavir.8NG009300, Pavir.8NG010600, Pavir.8NG011700, Pavir.8NG012600, Pavir.8NG014900, Pavir.8NG017700, Pavir.8NG021800, Pavir.8NG023100, Pavir.8NG026700, Pavir.8NG033800, Pavir.8NG035100, Pavir.8NG037500, Pavir.8NG040900, Pavir.8NG043400,
Pavir.8NG043500, Pavir.8NG043800, Pavir.8NG046100, Pavir.8NG047000, Pavir.8NG051100, Pavir.8NG051200, Pavir.8NG052200, Pavir.8NG056000, Pavir.8NG057000, Pavir.8NG067700, Pavir.8NG070900, Pavir.8NG073500, Pavir.8NG074900, Pavir.8NG076500, Pavir.8NG080600, Pavir.8NG080900, Pavir.8NG082800, Pavir.8NG083100, Pavir.8NG083200, Pavir.8NG083300, Pavir.8NG089400, Pavir.8NG096000, Pavir.8NG098000, Pavir.8NG098500, Pavir.8NG104100,
Pavir.8NG106100, Pavir.8NG111600, Pavir.8NG111800, Pavir.8NG112000, Pavir.8NG112700, Pavir.8NG120400, Pavir.8NG123600, Pavir.8NG123900, Pavir.8NG125000, Pavir.8NG125900, Pavir.8NG126200, Pavir.8NG130500, Pavir.8NG134600, Pavir.8NG136000, Pavir.8NG145000, Pavir.8NG151100, Pavir.8NG153200, Pavir.8NG153400, Pavir.8NG154900, Pavir.8NG165200, Pavir.8NG167500, Pavir.8NG182100, Pavir.8NG182300, Pavir.8NG184900, Pavir.8NG189900,
Pavir.8NG190300, Pavir.8NG191300, Pavir.8NG193900, Pavir.8NG197000, Pavir.8NG199500, Pavir.8NG202000, Pavir.8NG207400, Pavir.8NG208500, Pavir.8NG209800, Pavir.8NG212300, Pavir.8NG212600, Pavir.8NG217000, Pavir.8NG217600, Pavir.8NG221300, Pavir.8NG221400, Pavir.8NG222900, Pavir.8NG223000, Pavir.8NG225900, Pavir.8NG237000, Pavir.8NG237500, Pavir.8NG239600, Pavir.8NG245100, Pavir.8NG245400, Pavir.8NG248500, Pavir.8NG248700,
Pavir.8NG250700, Pavir.8NG251500, Pavir.8NG252000, Pavir.8NG257200, Pavir.8NG257700, Pavir.8NG264700, Pavir.8NG265800, Pavir.8NG266400, Pavir.8NG272600, Pavir.8NG275100, Pavir.8NG275900, Pavir.8NG279700, Pavir.8NG309000, Pavir.8NG312100, Pavir.8NG315200, Pavir.8NG319100, Pavir.8NG319900, Pavir.8NG320000, Pavir.8NG320200, Pavir.8NG323200, Pavir.8NG327400, Pavir.8NG328000, Pavir.8NG334100, Pavir.8NG336000, Pavir.8NG343400,
Pavir.8NG343600, Pavir.8NG343700, Pavir.8NG348500, Pavir.8NG351300, Pavir.8NG354700, Pavir.8NG356400, Pavir.9KG000800, Pavir.9KG001800, Pavir.9KG002500, Pavir.9KG008600, Pavir.9KG010500, Pavir.9KG011400, Pavir.9KG012200, Pavir.9KG013200, Pavir.9KG019500, Pavir.9KG025100, Pavir.9KG026700, Pavir.9KG032100, Pavir.9KG034000, Pavir.9KG036600, Pavir.9KG039000, Pavir.9KG042600, Pavir.9KG042700, Pavir.9KG046800, Pavir.9KG046900,
Pavir.9KG047300, Pavir.9KG048100, Pavir.9KG048900, Pavir.9KG050200, Pavir.9KG053000, Pavir.9KG059400, Pavir.9KG065100, Pavir.9KG065400, Pavir.9KG066400, Pavir.9KG066800, Pavir.9KG067100, Pavir.9KG067200, Pavir.9KG068500, Pavir.9KG069500, Pavir.9KG071100, Pavir.9KG074100, Pavir.9KG074200, Pavir.9KG074700, Pavir.9KG075100, Pavir.9KG076000, Pavir.9KG079400, Pavir.9KG083800, Pavir.9KG084900, Pavir.9KG088200, Pavir.9KG090900,
Pavir.9KG093400, Pavir.9KG093500, Pavir.9KG098000, Pavir.9KG098400, Pavir.9KG102800, Pavir.9KG105500, Pavir.9KG106700, Pavir.9KG107400, Pavir.9KG109300, Pavir.9KG110600, Pavir.9KG111700, Pavir.9KG115900, Pavir.9KG116000, Pavir.9KG116400, Pavir.9KG116700, Pavir.9KG119100, Pavir.9KG127400, Pavir.9KG129400, Pavir.9KG137800, Pavir.9KG139300, Pavir.9KG142700, Pavir.9KG144000, Pavir.9KG145600, Pavir.9KG148500, Pavir.9KG155100,
Pavir.9KG157100, Pavir.9KG158200, Pavir.9KG167600, Pavir.9KG173700, Pavir.9KG178300, Pavir.9KG179500, Pavir.9KG183400, Pavir.9KG184600, Pavir.9KG193100, Pavir.9KG193500, Pavir.9KG194300, Pavir.9KG196900, Pavir.9KG197200, Pavir.9KG201000, Pavir.9KG205400, Pavir.9KG219700, Pavir.9KG220500, Pavir.9KG227000, Pavir.9KG228200, Pavir.9KG229300, Pavir.9KG232300, Pavir.9KG233000, Pavir.9KG234200, Pavir.9KG242200, Pavir.9KG246600,
Pavir.9KG249100, Pavir.9KG252000, Pavir.9KG260100, Pavir.9KG264000, Pavir.9KG267000, Pavir.9KG267100, Pavir.9KG269200, Pavir.9KG273900, Pavir.9KG276700, Pavir.9KG277000, Pavir.9KG282300, Pavir.9KG284400, Pavir.9KG285400, Pavir.9KG287600, Pavir.9KG288700, Pavir.9KG295000, Pavir.9KG298600, Pavir.9KG299400, Pavir.9KG308300, Pavir.9KG309600, Pavir.9KG311300, Pavir.9KG312400, Pavir.9KG312500, Pavir.9KG314800, Pavir.9KG314900,
Pavir.9KG325900, Pavir.9KG328300, Pavir.9KG333700, Pavir.9KG333800, Pavir.9KG338100, Pavir.9KG338700, Pavir.9KG338800, Pavir.9KG347900, Pavir.9KG348800, Pavir.9KG349600, Pavir.9KG349800, Pavir.9KG350900, Pavir.9KG351300, Pavir.9KG359300, Pavir.9KG362100, Pavir.9KG364500, Pavir.9KG365100, Pavir.9KG365400, Pavir.9KG365600, Pavir.9KG365700, Pavir.9KG365900, Pavir.9KG377100, Pavir.9KG377400, Pavir.9KG382000, Pavir.9KG385100,
Pavir.9KG389500, Pavir.9KG394500, Pavir.9KG394900, Pavir.9KG396600, Pavir.9KG397600, Pavir.9KG397800, Pavir.9KG400800, Pavir.9KG406600, Pavir.9KG409900, Pavir.9KG414500, Pavir.9KG416400, Pavir.9KG421500, Pavir.9KG422000, Pavir.9KG423100, Pavir.9KG423400, Pavir.9KG425400, Pavir.9KG429000, Pavir.9KG429400, Pavir.9KG431300, Pavir.9KG431500, Pavir.9KG435900, Pavir.9KG436600, Pavir.9KG437900, Pavir.9KG438300, Pavir.9KG439000,
Pavir.9KG439900, Pavir.9KG440500, Pavir.9KG442500, Pavir.9KG444300, Pavir.9KG445300, Pavir.9KG449500, Pavir.9KG450700, Pavir.9KG455500, Pavir.9KG461900, Pavir.9KG465600, Pavir.9KG468100, Pavir.9KG471400, Pavir.9KG472400, Pavir.9KG474200, Pavir.9KG474400, Pavir.9KG474500, Pavir.9KG474700, Pavir.9KG475200, Pavir.9KG475800, Pavir.9KG475900, Pavir.9KG478300, Pavir.9KG481900, Pavir.9KG486400, Pavir.9KG488800, Pavir.9KG491500,
Pavir.9KG495200, Pavir.9KG498900, Pavir.9KG499800, Pavir.9KG501100, Pavir.9KG503000, Pavir.9KG505600, Pavir.9KG506600, Pavir.9KG511100, Pavir.9KG511500, Pavir.9KG515000, Pavir.9KG515200, Pavir.9KG515400, Pavir.9KG519100, Pavir.9KG519200, Pavir.9KG521300, Pavir.9KG525500, Pavir.9KG525800, Pavir.9KG527000, Pavir.9KG530100, Pavir.9KG531800, Pavir.9KG537500, Pavir.9KG546900, Pavir.9KG549600, Pavir.9KG551100, Pavir.9KG551300,
Pavir.9KG551400, Pavir.9KG552400, Pavir.9KG552700, Pavir.9KG553400, Pavir.9KG553700, Pavir.9KG554600, Pavir.9KG555500, Pavir.9KG556400, Pavir.9KG560200, Pavir.9KG565500, Pavir.9KG566400, Pavir.9KG566500, Pavir.9KG567300, Pavir.9KG567600, Pavir.9KG568200, Pavir.9KG571400, Pavir.9KG579000, Pavir.9KG580200, Pavir.9KG582800, Pavir.9KG583900, Pavir.9KG584000, Pavir.9KG584600, Pavir.9KG587000, Pavir.9KG588800, Pavir.9KG589700,
Pavir.9KG601800, Pavir.9KG607700, Pavir.9KG608500, Pavir.9KG609600, Pavir.9KG611800, Pavir.9KG612200, Pavir.9KG615400, Pavir.9KG617200, Pavir.9KG618000, Pavir.9KG624900, Pavir.9KG625800, Pavir.9KG626400, Pavir.9KG633600, Pavir.9KG635800, Pavir.9KG635900, Pavir.9KG636100, Pavir.9KG640000, Pavir.9KG640800, Pavir.9KG642400, Pavir.9KG645900, Pavir.9KG646800, Pavir.9KG646900, Pavir.9KG647100, Pavir.9NG000900, Pavir.9NG008700,
Pavir.9NG021100, Pavir.9NG021900, Pavir.9NG022100, Pavir.9NG022700, Pavir.9NG024500, Pavir.9NG025300, Pavir.9NG026000, Pavir.9NG026100, Pavir.9NG026900, Pavir.9NG029900, Pavir.9NG031000, Pavir.9NG032700, Pavir.9NG036200, Pavir.9NG038200, Pavir.9NG044400, Pavir.9NG045100, Pavir.9NG045200, Pavir.9NG050300, Pavir.9NG051400, Pavir.9NG052400, Pavir.9NG053200, Pavir.9NG054700, Pavir.9NG055900, Pavir.9NG056300, Pavir.9NG059900,
Pavir.9NG060000, Pavir.9NG062200, Pavir.9NG065400, Pavir.9NG070200, Pavir.9NG070700, Pavir.9NG072700, Pavir.9NG072800, Pavir.9NG079700, Pavir.9NG084100, Pavir.9NG091500, Pavir.9NG092200, Pavir.9NG094200, Pavir.9NG095700, Pavir.9NG095800, Pavir.9NG096000, Pavir.9NG099000, Pavir.9NG100400, Pavir.9NG106300, Pavir.9NG111000, Pavir.9NG111300, Pavir.9NG122100, Pavir.9NG127000, Pavir.9NG128300, Pavir.9NG128500, Pavir.9NG134900,
Pavir.9NG136300, Pavir.9NG140100, Pavir.9NG140700, Pavir.9NG145900, Pavir.9NG149600, Pavir.9NG150600, Pavir.9NG150900, Pavir.9NG152000, Pavir.9NG158700, Pavir.9NG159300, Pavir.9NG159500, Pavir.9NG160700, Pavir.9NG169300, Pavir.9NG170200, Pavir.9NG172000, Pavir.9NG172500, Pavir.9NG177000, Pavir.9NG177300, Pavir.9NG179500, Pavir.9NG184000, Pavir.9NG187600, Pavir.9NG189800, Pavir.9NG191000, Pavir.9NG191700, Pavir.9NG192200,
Pavir.9NG196500, Pavir.9NG197600, Pavir.9NG197700, Pavir.9NG208500, Pavir.9NG209400, Pavir.9NG214200, Pavir.9NG216000, Pavir.9NG218500, Pavir.9NG220800, Pavir.9NG221700, Pavir.9NG225200, Pavir.9NG225600, Pavir.9NG225900, Pavir.9NG233000, Pavir.9NG233200, Pavir.9NG235500, Pavir.9NG237000, Pavir.9NG239300, Pavir.9NG240300, Pavir.9NG240700, Pavir.9NG241100, Pavir.9NG241300, Pavir.9NG246800, Pavir.9NG246900, Pavir.9NG248600,
Pavir.9NG256300, Pavir.9NG257000, Pavir.9NG261800, Pavir.9NG264000, Pavir.9NG264500, Pavir.9NG265300, Pavir.9NG268500, Pavir.9NG271100, Pavir.9NG278200, Pavir.9NG285400, Pavir.9NG287300, Pavir.9NG290000, Pavir.9NG290500, Pavir.9NG295600, Pavir.9NG302500, Pavir.9NG303300, Pavir.9NG305100, Pavir.9NG306800, Pavir.9NG308700, Pavir.9NG311100, Pavir.9NG312000, Pavir.9NG320400, Pavir.9NG326600, Pavir.9NG330100, Pavir.9NG332800,
Pavir.9NG335600, Pavir.9NG335700, Pavir.9NG335900, Pavir.9NG339200, Pavir.9NG341100, Pavir.9NG342600, Pavir.9NG342700, Pavir.9NG351100, Pavir.9NG351400, Pavir.9NG352000, Pavir.9NG353400, Pavir.9NG354100, Pavir.9NG354800, Pavir.9NG358300, Pavir.9NG358800, Pavir.9NG359200, Pavir.9NG361800, Pavir.9NG365200, Pavir.9NG375400, Pavir.9NG378100, Pavir.9NG381000, Pavir.9NG387200, Pavir.9NG388600, Pavir.9NG392700, Pavir.9NG398200,
Pavir.9NG399600, Pavir.9NG400000, Pavir.9NG408300, Pavir.9NG410600, Pavir.9NG416000, Pavir.9NG416500, Pavir.9NG417600, Pavir.9NG423000, Pavir.9NG423500, Pavir.9NG425000, Pavir.9NG428600, Pavir.9NG432300, Pavir.9NG435800, Pavir.9NG436200, Pavir.9NG438900, Pavir.9NG442300, Pavir.9NG443500, Pavir.9NG446100, Pavir.9NG446500, Pavir.9NG450900, Pavir.9NG451600, Pavir.9NG452600, Pavir.9NG455500, Pavir.9NG457100, Pavir.9NG458500,
Pavir.9NG460200, Pavir.9NG477000, Pavir.9NG479100, Pavir.9NG479600, Pavir.9NG483600, Pavir.9NG488000, Pavir.9NG488300, Pavir.9NG492500, Pavir.9NG494900, Pavir.9NG497700, Pavir.9NG498800, Pavir.9NG499500, Pavir.9NG500000, Pavir.9NG500400, Pavir.9NG503800, Pavir.9NG506200, Pavir.9NG510100, Pavir.9NG515500, Pavir.9NG520600, Pavir.9NG521000, Pavir.9NG523200, Pavir.9NG525200, Pavir.9NG526500, Pavir.9NG529400, Pavir.9NG532400,
Pavir.9NG534800, Pavir.9NG535200, Pavir.9NG542600, Pavir.9NG543100, Pavir.9NG546500, Pavir.9NG549500, Pavir.9NG550200, Pavir.9NG555800, Pavir.9NG558600, Pavir.9NG565300, Pavir.9NG568500, Pavir.9NG569100, Pavir.9NG574800, Pavir.9NG578000, Pavir.9NG582700, Pavir.9NG585800, Pavir.9NG588100, Pavir.9NG594900, Pavir.9NG596700, Pavir.9NG599800, Pavir.9NG600700, Pavir.9NG602000, Pavir.9NG604600, Pavir.9NG607700, Pavir.9NG607800,
Pavir.9NG615100, Pavir.9NG616200, Pavir.9NG616900, Pavir.9NG619300, Pavir.9NG626500, Pavir.9NG626700, Pavir.9NG626900, Pavir.9NG627000, Pavir.9NG630600, Pavir.9NG631200, Pavir.9NG641700, Pavir.9NG641800, Pavir.9NG647600, Pavir.9NG648400, Pavir.9NG656600, Pavir.9NG661600, Pavir.9NG663200, Pavir.9NG667600, Pavir.9NG675200, Pavir.9NG675300, Pavir.9NG676300, Pavir.9NG682400, Pavir.9NG683400, Pavir.9NG690100, Pavir.9NG693600,
Pavir.9NG696500, Pavir.9NG697600, Pavir.9NG698300, Pavir.9NG702000, Pavir.9NG705300, Pavir.9NG705400, Pavir.9NG705600, Pavir.9NG706600, Pavir.9NG706800, Pavir.9NG707800, Pavir.9NG709400, Pavir.9NG710600, Pavir.9NG711000, Pavir.9NG712500, Pavir.9NG716600, Pavir.9NG724400, Pavir.9NG727100, Pavir.9NG727400, Pavir.9NG727700, Pavir.9NG728700, Pavir.9NG733900, Pavir.9NG738800, Pavir.9NG738900, Pavir.9NG744100, Pavir.9NG747700,
Pavir.9NG748500, Pavir.9NG748600, Pavir.9NG749800, Pavir.9NG753500, Pavir.9NG759100, Pavir.9NG761500, Pavir.9NG761600, Pavir.9NG763700, Pavir.9NG768200, Pavir.9NG775000, Pavir.9NG776600, Pavir.9NG776900, Pavir.9NG782300, Pavir.9NG786200, Pavir.9NG787100, Pavir.9NG787600, Pavir.9NG790200, Pavir.9NG790300, Pavir.9NG790500, Pavir.9NG790700, Pavir.9NG792400, Pavir.9NG794900, Pavir.9NG795500, Pavir.9NG804500, Pavir.9NG805000,
Pavir.9NG805700, Pavir.9NG806700, Pavir.9NG808400, Pavir.9NG809500, Pavir.9NG812100, Pavir.9NG815700, Pavir.9NG817000, Pavir.9NG819400, Pavir.9NG820600, Pavir.9NG823500, Pavir.9NG823700, Pavir.9NG826700, Pavir.9NG826900, Pavir.9NG828000, Pavir.9NG829700, Pavir.9NG830300, Pavir.9NG833200, Pavir.9NG834000, Pavir.9NG834800, Pavir.9NG839500, Pavir.9NG843600, Pavir.9NG849300, Pavir.9NG850500, Pavir.9NG853700, Pavir.9NG855100,
Pavir.J000200, Pavir.J000600, Pavir.J001400, Pavir.J004100, Pavir.J008600, Pavir.J016500, Pavir.J018900, Pavir.J019400, Pavir.J022600, Pavir.J030400, Pavir.J031700, Pavir.J032800, Pavir.J037000, Pavir.J041200, Pavir.J042100, Pavir.J043100, Pavir.J043200, Pavir.J049000, Pavir.J049400, Pavir.J049500, Pavir.J052700, Pavir.J056900, Pavir.J063700, Pavir.J066000, Pavir.J070700,
Pavir.J076700, Pavir.J078800, Pavir.J083600, Pavir.J086400, Pavir.J090100, Pavir.J090700, Pavir.J092200, Pavir.J093300, Pavir.J094400, Pavir.J097300, Pavir.J097900, Pavir.J100800, Pavir.J101500, Pavir.J102500, Pavir.J103500, Pavir.J110000, Pavir.J114800, Pavir.J116200, Pavir.J117200, Pavir.J124700, Pavir.J125500, Pavir.J128100, Pavir.J130200, Pavir.J134700, Pavir.J136600,
Pavir.J138900, Pavir.J141500, Pavir.J144400, Pavir.J149200, Pavir.J150700, Pavir.J156500, Pavir.J157900, Pavir.J158600, Pavir.J160500, Pavir.J163100, Pavir.J177000, Pavir.J181800, Pavir.J182800, Pavir.J185200, Pavir.J188400, Pavir.J189700, Pavir.J192300, Pavir.J192400, Pavir.J198900, Pavir.J202500, Pavir.J202600, Pavir.J203300, Pavir.J203500, Pavir.J206400, Pavir.J209400,
Pavir.J210600, Pavir.J212900, Pavir.J213000, Pavir.J215400, Pavir.J215900, Pavir.J230200, Pavir.J233900, Pavir.J234000, Pavir.J234400, Pavir.J235000, Pavir.J240300, Pavir.J246300, Pavir.J249100, Pavir.J250900, Pavir.J252900, Pavir.J254000, Pavir.J259200, Pavir.J266000, Pavir.J266400, Pavir.J267100, Pavir.J271000, Pavir.J271800, Pavir.J275300, Pavir.J286000, Pavir.J288100,
Pavir.J292200, Pavir.J293900, Pavir.J302100, Pavir.J303600, Pavir.J307200, Pavir.J310700, Pavir.J314100, Pavir.J315100, Pavir.J315700, Pavir.J316700, Pavir.J319700, Pavir.J320400, Pavir.J323500, Pavir.J325100, Pavir.J328500, Pavir.J334200, Pavir.J335200, Pavir.J337900, Pavir.J338000, Pavir.J338200, Pavir.J338600, Pavir.J338900, Pavir.J341200, Pavir.J347200, Pavir.J349300,
Pavir.J352100, Pavir.J352400, Pavir.J356600, Pavir.J360100, Pavir.J364300, Pavir.J367600, Pavir.J368300, Pavir.J369300, Pavir.J373200, Pavir.J376900, Pavir.J377600, Pavir.J379300, Pavir.J385600, Pavir.J387900, Pavir.J389900, Pavir.J395400, Pavir.J400800, Pavir.J402100, Pavir.J402600, Pavir.J402700, Pavir.J408700, Pavir.J409600, Pavir.J421000, Pavir.J421100, Pavir.J423100,
Pavir.J424600, Pavir.J426600, Pavir.J426800, Pavir.J429400, Pavir.J431400, Pavir.J434900, Pavir.J435900, Pavir.J437300, Pavir.J439400, Pavir.J440000, Pavir.J448200, Pavir.J449100, Pavir.J456300, Pavir.J458500, Pavir.J459400, Pavir.J461900, Pavir.J462600, Pavir.J468200, Pavir.J477000, Pavir.J477600, Pavir.J479500, Pavir.J486000, Pavir.J486100, Pavir.J491200, Pavir.J492700,
Pavir.J493500, Pavir.J495600, Pavir.J499600, Pavir.J504700, Pavir.J505100, Pavir.J508700, Pavir.J516200, Pavir.J516500, Pavir.J518900, Pavir.J523800, Pavir.J527300, Pavir.J532000, Pavir.J533000, Pavir.J533200, Pavir.J542000, Pavir.J546400, Pavir.J548000, Pavir.J554100, Pavir.J554500, Pavir.J563600, Pavir.J565300, Pavir.J567000, Pavir.J570000, Pavir.J570200, Pavir.J571600,
Pavir.J579800, Pavir.J581900, Pavir.J585900, Pavir.J593800, Pavir.J597500, Pavir.J599200, Pavir.J603800, Pavir.J606100, Pavir.J610500, Pavir.J612300, Pavir.J625700, Pavir.J628500, Pavir.J628600, Pavir.J636900, Pavir.J637700, Pavir.J642900, Pavir.J653800, Pavir.J659600, Pavir.J666900, Pavir.J669200, Pavir.J673200, Pavir.J679400, Pavir.J679700, Pavir.J684200, Pavir.J684400,
Pavir.J685400, Pavir.J691700, Pavir.J695900, Pavir.J697700, Pavir.J697900, Pavir.J702400, Pavir.J705500, Pavir.J710400, Pavir.J711600, Pavir.J719300, Pavir.J722200, Pavir.J722900, Pavir.J724400, Pavir.J730400, Pavir.J732800, Pavir.J733000, Pavir.J738800, Pavir.J739100, Pavir.J739600, Pavir.J739900, Pavir.J745100, Pavir.J749500, Pavir.J756500, Pavir.J757600, Pavir.J757800,
Pavir.J771600, Pavir.J775200, Pavir.J775500, Pavir.J777000, Pavir.J777500, Pavir.J779000, Pavir.J779300, Pavir.J780800, Pavir.J780900, Pavir.J783500, Pavir.J786200, Pavir.J786500, Pavir.J789400
